A KEGG organism pathway
Organism: Bradyrhizobium septentrionale (Prokaryotes > Bacteria > Alphaproteobacteria > Bradyrhizobium)
Projected from a reference pathway through KEGG orthologs, so not all of it need apply to this organism.

## Interactions and regulation (reference wiring, genes placed by orthology)
- Key: -> activation, -| inhibition, => induced expression, =| repressed expression, --- binding, -+- dissociation, ..> indirect effect, -/- lost interaction, ... state change.
- UDPMurNAc(oyl-L-Ala-D-gamma-Glu-L-Lys-D-Ala-D-Ala) -| HAP48_0025285 [ampR]
- HAP48_0025285 [ampR] =| HAP48_0027935 [ampC]
- HAP48_0027935 [ampC] -| beta-Lactam antibiotics
- beta-Lactam antibiotics -> HAP48_0012770 [ampG] (indirect effect)
- HAP48_0012770 [ampG] -> nagZ/HAP48_0013890 [nagZ]/HAP48_0048050 [nagZ] (indirect effect)
- nagZ/HAP48_0013890 [nagZ]/HAP48_0048050 [nagZ] -| HAP48_0025285 [ampR] (indirect effect)

## Genes
- HAP48_0012770: MFS transporter [K08218]
- HAP48_0013890: glycoside hydrolase family 3 protein [K01207; EC 3.2.1.52]
- nagZ (HAP48_0039140): beta-N-acetylhexosaminidase [K01207; EC 3.2.1.52]
- HAP48_0048050: glycoside hydrolase family 3 protein [K01207; EC 3.2.1.52]
- HAP48_0025285: LysR family transcriptional regulator [K17850]
- HAP48_0027935: serine hydrolase [K01467; EC 3.5.2.6]

This pathway is beta-Lactam resistance - Bradyrhizobium septentrionale.
KEGG pathway bsep01501
Class: Human Diseases > Drug resistance: antimicrobial

The beta-lactam antibiotics are the most widely used group of antibiotics, which exert their effect by interfering with the structural crosslinking of peptidoglycans in bacterial cell walls. Over the past decades, a rapid increase in the number of beta-lactam-resistant clinical isolates is observed. Bacterial resistance to beta-lactam antibiotics can be achieved by any of the following strategies: producing inactivating enzymes called beta-lactamases, altering the beta-lactam targets of penicillin-binding proteins (PBPs), reducing transport of beta-lactams into the periplasmic space via changes in porins, and using the mechanisms for exclusion of beta-lactams by way of efflux pumps. Resistance may result from intrinsic properties of organisms, through gene mutations, and through plasmid- and transposon-specified genes.
